Ribosome biogenesis in eukaryotes - Wallemia mellicola
KEGG pathway wse03008
Organism: Wallemia mellicola (Eukaryotes > Fungi > Basidiomycetes > Wallemiomycetes)
Projected from a reference pathway through KEGG orthologs, so not all of it need apply to this organism.
Only part of this genome's gene assignments is listed here.
Class: Genetic Information Processing > Translation

Ribosomes are the cellular factories responsible for making proteins. In eukaryotes, ribosome biogenesis involves the production and correct assembly of four rRNAs and about 80 ribosomal proteins. It requires hundreds of factors not present in the mature particle. In the absence of these proteins, ribosome biogenesis is stalled and cell growth is terminated even under optimal growth conditions. The primary pre-rRNA transcript is assembled into the 90S pre-ribosome, which contains both 40S and 60S assembly factors. Within this complex, the pre-rRNA is cleaved. pre-60S ribosomes are subjected to several sequential processing steps in the nucleoplasm involving numerous assembly intermediates before it is exported to the cytoplasm and matured into the 60S ribosomal subunit. The pre-40S ribosome is matured to the small ribosomal subunit in the cytoplasm by cleavage.

Genes:
* WALSEDRAFT_69713: POP1-domain-containing protein [K01164; EC 3.1.26.5]
* WALSEDRAFT_60084: Pkinase-domain-containing protein [K03097; EC 2.7.11.1]
* WALSEDRAFT_37524: hypothetical protein [K03115]
* WALSEDRAFT_54395: hypothetical protein [K03115]
* WALSEDRAFT_69607: hypothetical protein [K03537; EC 3.1.26.5]
* WALSEDRAFT_60453: hypothetical protein [K03538; EC 3.1.26.5]
* WALSEDRAFT_55935: PHP domain-like protein [K03539; EC 3.1.26.5]
* WALSEDRAFT_59694: ribonuclease III [K03685; EC 3.1.26.3]
* WALSEDRAFT_61290: ribonuclease III [K03685; EC 3.1.26.3]
* WALSEDRAFT_46014: RIO1-domain-containing protein [K07178; EC 2.7.11.1]
* WALSEDRAFT_70418: RIO1-domain-containing protein [K07179; EC 2.7.11.1]
* Gsp1p (WALSEDRAFT_62044): GTP-binding nuclear protein GSP1/Ran [K07936]
* WALSEDRAFT_31456: putative rRNA pseudouridine synthase [K11131; EC 5.4.99.-]
* WALSEDRAFT_34979: NTF2-like protein [K14284]
* WALSEDRAFT_69128: NTF2-like protein [K14285]
* WALSEDRAFT_66164: hypothetical protein [K14290]
* WALSEDRAFT_57655: hypothetical protein [K14522; EC 3.1.26.5]
* WALSEDRAFT_54193: translation elongation factor 2 [K14536; EC 3.6.5.-]
* WALSEDRAFT_60145: WD40 repeat-like protein [K14554]
* WALSEDRAFT_32055: Fibrillarin [K14563; EC 2.1.1.-]
* WALSEDRAFT_69896: small-subunit processome [K14567]
* WALSEDRAFT_61022: Nep1-domain-containing protein [K14568; EC 2.1.1.260]
* WALSEDRAFT_68297: midasin [K14572]
* WALSEDRAFT_38416: hypothetical protein [K14573]
* WALSEDRAFT_32195: casein kinase I isoform delta [K14758; EC 2.7.11.1]
* WALSEDRAFT_45205: nucleoside-triphosphatase [K18532; EC 2.7.4.3]
